A KEGG organism pathway
Organism: Paenibacillus borealis (Prokaryotes > Bacteria > Bacilli > Paenibacillus)
Genes are placed on KEGG's reference pathway by orthology. The organism may not use every step.

## Genes
PBOR_33665: UDP-phosphate N-acetylglucosaminyl 1-phosphate transferase [K02851; EC 2.7.8.33, 2.7.8.35]

This pathway is O-Antigen repeat unit biosynthesis - Paenibacillus borealis.
KEGG pathway pbd00542
Class: Metabolism > Glycan biosynthesis and metabolism

O-antigen is a repetitive glycan polymer synthesized as the most variable part in the lipopolysaccharide (LPS) biosynthesis (map00541). Structural diversity of O-antigen repeat units results from genetic diversity as summarized here for completely sequenced Escherichia coli genomes, many of which are for pathogenic strains.
